Pathway: Taurine and hypotaurine metabolism - Chrysemys picta (western painted turtle)
KEGG pathway cpic00430
Organism: Chrysemys picta (western painted turtle) (Eukaryotes > Animals > Reptiles > Testudines)
Derived from the reference map by orthology, which does not show that the pathway is active here.
Class: Metabolism > Metabolism of other amino acids

## Reactions
* L-Cysteine => 3-Sulfino-L-alanine. L-Cysteine + Oxygen <=> 3-Sulfino-L-alanine (R00893, EC 1.13.11.20). Catalysed by cysteine dioxygenase: CDO1 (101939943).
* L-Cysteate => Taurine. L-Cysteate <=> Taurine + CO2 (R01682, EC 4.1.1.15, 4.1.1.29). Catalysed by glutamate decarboxylase: GAD2 (101949860), 101935566, GAD1 (101932130); sulfinoalanine decarboxylase / aspartate 1-decarboxylase: GADL1 (101935779), CSAD (101946301).
* Taurine => 5-L-Glutamyl-taurine. (5-L-Glutamyl)-peptide + Taurine <=> Peptide + 5-L-Glutamyl-taurine (R01687, EC 2.3.2.2). Catalysed by gamma-glutamyltranspeptidase / glutathione hydrolase: GGT7 (101947685), GGT6 (101947205); gamma-glutamyltranspeptidase / glutathione hydrolase / leukotriene-C4 hydrolase: GGT5 (101940263), GGT1 (101940612).
* Taurine => Taurocholate. Choloyl-CoA + Taurine <=> CoA + Taurocholate (R03720, EC 2.3.1.65). Catalysed by bile acid-CoA:amino acid N-acyltransferase: 101932563, BAAT (101938826).
* 3-Sulfino-L-alanine => Hypotaurine. 3-Sulfino-L-alanine <=> Hypotaurine + CO2 (R02466, EC 4.1.1.15, 4.1.1.29). Catalysed by glutamate decarboxylase: GAD2, 101935566, GAD1; sulfinoalanine decarboxylase / aspartate 1-decarboxylase: GADL1, CSAD.
* Hypotaurine => Taurine. Hypotaurine + NADPH + H+ + Oxygen <=> Taurine + NADP+ + H2O (R12959, EC 1.8.1.-). Catalysed by dimethylaniline monooxygenase (N-oxide forming) / hypotaurine monooxygenase: 101940259, 101940523, 101940796, 101947136, 101942967, 101943609, 101948084, 101952401.
* Cysteamine => Hypotaurine. Cysteamine + Oxygen <=> Hypotaurine (R02467, EC 1.13.11.19). Catalysed by cysteamine dioxygenase: ADO (101931118).

## Compounds on the reference map, across all species
Pyruvate; Acetyl-CoA; L-Glutamate; 2-Oxoglutarate; Acetate; L-Alanine; Acetaldehyde; Sulfite; L-Cysteine; Acetyl phosphate; Taurine; L-Cysteate; Hypotaurine; Sulfoacetaldehyde; 3-Sulfino-L-alanine; Cysteamine; Taurocyamine; N-Phosphotaurocyamine; Taurocholate; 2-Hydroxyethanesulfonate; 5-L-Glutamyl-taurine; Aminoacetaldehyde; Sulfoacetate; Sulfoacetyl-CoA

## Related pathways
* Cysteine and methionine metabolism; Glutathione metabolism; Pyruvate metabolism; Sulfur metabolism
